Arabinogalactan biosynthesis - Mycobacterium - Clavibacter zhangzhiyongii
KEGG pathway czh00572
Organism: Clavibacter zhangzhiyongii (Prokaryotes > Bacteria > Actinomycetota > Clavibacter)
Projected from a reference pathway through KEGG orthologs, so not all of it need apply to this organism.
Class: Metabolism > Glycan biosynthesis and metabolism

## Galactofuranan biosynthesis, decaprenyl phosphate + UDP-GlcNAc (+ dTDP-Rha/UDP-Galf) => GL-5 (module M00888, partly present)
Step 1: Decaprenol phosphate + UDP-N-acetyl-D-glucosamine => GlcNAc-pyrophosphoryldecaprenol. UDP-N-acetyl-D-glucosamine + Decaprenol phosphate <=> UMP + GlcNAc-pyrophosphoryldecaprenol (R12075, EC 2.7.8.35). Catalysed by UDP-GlcNAc:undecaprenyl-phosphate/decaprenyl-phosphate GlcNAc-1-phosphate transferase: H9X71_05440.
Step 2: GlcNAc-pyrophosphoryldecaprenol + dTDP-L-rhamnose => Rhamnosyl-N-acetyl-glucosaminyl-decaprenyl diphosphate. Reaction R12077. No gene is listed for this step.
Step 3: Rhamnosyl-N-acetyl-glucosaminyl-decaprenyl diphosphate + UDP-alpha-D-galactofuranose => Glycolipid 3. UDP-alpha-D-galactofuranose + Rhamnosyl-N-acetyl-glucosaminyl-decaprenyl diphosphate <=> UDP + Glycolipid 3 (R12078, EC 2.4.1.287). Catalysed by rhamnopyranosyl-N-acetylglucosaminyl-diphospho-decaprenol beta-1,3/1,4-galactofuranosyltransferase: H9X71_04695.
Step 4: Glycolipid 3 => Glycolipid 4. UDP-alpha-D-galactofuranose + Glycolipid 3 <=> UDP + Glycolipid 4 (R12079, EC 2.4.1.287). Catalysed by rhamnopyranosyl-N-acetylglucosaminyl-diphospho-decaprenol beta-1,3/1,4-galactofuranosyltransferase: H9X71_04695.
Step 5: Glycolipid 4 => Glycolipid 5. UDP-alpha-D-galactofuranose + Glycolipid 4 <=> UDP + Glycolipid 5 (R12080, EC 2.4.1.288). Catalysed by galactofuranosylgalactofuranosylrhamnosyl-N-acetylglucosaminyl-diphospho-decaprenol beta-1,5/1,6-galactofuranosyltransferase: H9X71_04710.
